Thymidylate biosynthesis in Dokdonia 4H-3-7-5

Genome GCF_000212355.1 (Bacteroidota); 3 of 7 orthologous groups present.

- NrdD, Anaerobic ribonucleoside-triphosphate reductase (COG1328; EC 1.1.98.6): KRODI_RS07490 (WP_013750988.1, 425 aa)
  a ribonucleoside 5'-triphosphate + formate + H(+) = a 2'-deoxyribonucleoside 5'-triphosphate + CO2 + H2O
- Dut, dUTP pyrophosphatase (dUTPase) (COG0756; EC 3.6.1.23): KRODI_RS06155 (WP_013750723.1, 144 aa)
  dUTP + H2O = dUMP + diphosphate + H(+)
- ThyA, Thymidylate synthase (COG0207; EC 2.1.1.45): KRODI_RS03895 (WP_013750270.1, 274 aa)
  dUMP + (6R)-5,10-methylene-5,6,7,8-tetrahydrofolate = 7,8-dihydrofolate + dTMP
Not found in this genome: Dcd (COG0717), Dut2 (COG4508), ThyX (COG1351), Tmk (COG0125)
